Pathway: Pantothenate and CoA biosynthesis - Burkholderia pyrrocinia
KEGG pathway bpyr00770
Organism: Burkholderia pyrrocinia (Prokaryotes > Bacteria > Betaproteobacteria > Burkholderia)
Projected from a reference pathway through KEGG orthologs, so not all of it need apply to this organism.
Class: Metabolism > Metabolism of cofactors and vitamins

Pantothenate biosynthesis, valine/L-aspartate => pantothenate (module M00119, complete in this genome)
1. L-Valine <=> 3-Methyl-2-oxobutanoic acid. L-Valine + 2-Oxoglutarate <=> 3-Methyl-2-oxobutanoic acid + L-Glutamate (R01214, EC 2.6.1.42). Catalysed by branched-chain amino acid aminotransferase: ABD05_03205.
2. 3-Methyl-2-oxobutanoic acid => 2-Dehydropantoate. 5,10-Methylenetetrahydrofolate + 3-Methyl-2-oxobutanoic acid + H2O <=> Tetrahydrofolate + 2-Dehydropantoate (R01226, EC 2.1.2.11). Catalysed by 3-methyl-2-oxobutanoate hydroxymethyltransferase: panB (ABD05_09340), ABD05_19315.
3. 2-Dehydropantoate <=> (R)-Pantoate. (R)-Pantoate + NADP+ <=> 2-Dehydropantoate + NADPH + H+ (R02472, EC 1.1.1.169). Catalysed by 2-dehydropantoate 2-reductase: ABD05_02745, ABD05_02965, ABD05_15840, ABD05_25600, ABD05_31245, ABD05_32990.
4. New starting compound: L-Aspartate => beta-Alanine. L-Aspartate <=> beta-Alanine + CO2 (R00489, EC 4.1.1.11). Catalysed by aspartate 1-decarboxylase: ABD05_02255.
5. (R)-Pantoate + beta-Alanine => Pantothenate. ATP + (R)-Pantoate + beta-Alanine <=> AMP + Diphosphate + Pantothenate (R02473, EC 6.3.2.1). Catalysed by pantoate--beta-alanine ligase: ABD05_02250.

Coenzyme A biosynthesis, pantothenate => CoA (module M00120, complete in this genome)
1. Pantothenate => D-4'-Phosphopantothenate. ATP + Pantothenate <=> ADP + D-4'-Phosphopantothenate (R03018, EC 2.7.1.33). Catalysed by type III pantothenate kinase: ABD05_04570.
2. D-4'-Phosphopantothenate => (R)-4'-Phosphopantothenoyl-L-cysteine. CTP + D-4'-Phosphopantothenate + L-Cysteine <=> CMP + Diphosphate + (R)-4'-Phosphopantothenoyl-L-cysteine (R04231, EC 6.3.2.5). Catalysed by phosphopantothenoylcysteine decarboxylase / phosphopantothenate---cysteine ligase: ABD05_02620.
3. (R)-4'-Phosphopantothenoyl-L-cysteine => Pantetheine 4'-phosphate. (R)-4'-Phosphopantothenoyl-L-cysteine <=> Pantetheine 4'-phosphate + CO2 (R03269, EC 4.1.1.36). Catalysed by phosphopantothenoylcysteine decarboxylase / phosphopantothenate---cysteine ligase: ABD05_02620.
4. Pantetheine 4'-phosphate <=> Dephospho-CoA. ATP + Pantetheine 4'-phosphate <=> Diphosphate + Dephospho-CoA (R03035, EC 2.7.7.3). Catalysed by pantetheine-phosphate adenylyltransferase: ABD05_04075.
5. Dephospho-CoA => CoA. ATP + Dephospho-CoA <=> ADP + CoA (R00130, EC 2.7.1.24). Catalysed by dephospho-CoA kinase: ABD05_08470.

Pyrimidine degradation, uracil => beta-alanine, thymine => 3-aminoisobutanoate (module M00046, complete in this genome)
1. Uracil <=> 5,6-Dihydrouracil. 5,6-Dihydrouracil + NAD+ <=> Uracil + NADH + H+ (R00977, EC 1.3.1.1). Catalysed by dihydropyrimidine dehydrogenase (NAD+) subunit PreT: ABD05_30385, ABD05_34730; dihydropyrimidine dehydrogenase (NAD+) subunit PreA: ABD05_30390, ABD05_34735.
2. 5,6-Dihydrouracil => 3-Ureidopropionate. 5,6-Dihydrouracil + H2O <=> 3-Ureidopropionate (R02269, EC 3.5.2.2). Catalysed by dihydropyrimidinase: ABD05_30400.
3. 3-Ureidopropionate => beta-Alanine. 3-Ureidopropionate + H2O <=> beta-Alanine + CO2 + Ammonia (R00905, EC 3.5.1.6). Catalysed by beta-ureidopropionase / N-carbamoyl-L-amino-acid hydrolase: ABD05_12000, ABD05_30045, ABD05_30380, ABD05_34060, ABD05_34725.
4. New starting compound: Thymine => (R)-5,6-Dihydrothymine. (R)-5,6-Dihydrothymine + NAD+ <=> Thymine + NADH + H+ (R11026, EC 1.3.1.1). Catalysed by dihydropyrimidine dehydrogenase (NAD+) subunit PreT: ABD05_30385, ABD05_34730; dihydropyrimidine dehydrogenase (NAD+) subunit PreA: ABD05_30390, ABD05_34735.
5. (R)-5,6-Dihydrothymine => (R)-3-Ureidoisobutyrate. (R)-5,6-Dihydrothymine + H2O <=> (R)-3-Ureidoisobutyrate (R03055, EC 3.5.2.2). Catalysed by dihydropyrimidinase: ABD05_30400.
6. (R)-3-Ureidoisobutyrate => (R)-3-Amino-2-methylpropanoate. (R)-3-Ureidoisobutyrate + H2O <=> (R)-3-Amino-2-methylpropanoate + CO2 + Ammonia (R04666, EC 3.5.1.6). Catalysed by beta-ureidopropionase / N-carbamoyl-L-amino-acid hydrolase: ABD05_12000, ABD05_30045, ABD05_30380, ABD05_34060, ABD05_34725.

Further reactions
3-Aminopropanal => beta-Alanine. 3-Aminopropanal + NAD+ + H2O <=> beta-Alanine + NADH + H+ (R00904, EC 1.2.1.3). Catalysed by aldehyde dehydrogenase (NAD+): ABD05_02115, ABD05_14905, ABD05_22530, ABD05_33230, ABD05_34095.
CoA + Apo-[acyl-carrier protein] => Acyl-carrier protein + Adenosine 3',5'-bisphosphate. CoA + Apo-[acyl-carrier protein] <=> Adenosine 3',5'-bisphosphate + Acyl-carrier protein (R01625, EC 2.7.8.7, 2.7.8.-). Catalysed by holo-[acyl-carrier protein] synthase: ABD05_11305; 4'-phosphopantetheinyl transferase: ABD05_00790.
Pyruvate => (S)-2-Acetolactate. (S)-2-Acetolactate + CO2 <=> 2 Pyruvate (R00226, EC 2.2.1.6). Catalysed by acetolactate synthase I/II/III large subunit: ABD05_01355, ABD05_06720, ABD05_17695, ABD05_26425, ABD05_33450; acetolactate synthase I/III small subunit: ABD05_01350.
(S)-2-Acetolactate => (R)-2,3-Dihydroxy-3-methylbutanoate. (R)-2,3-Dihydroxy-3-methylbutanoate + NADP+ <=> (S)-2-Acetolactate + NADPH + H+ (R04439, EC 1.1.1.86). Catalysed by ketol-acid reductoisomerase: ABD05_01345.
(R)-2,3-Dihydroxy-3-methylbutanoate => 3-Methyl-2-oxobutanoic acid. (R)-2,3-Dihydroxy-3-methylbutanoate <=> 3-Methyl-2-oxobutanoic acid + H2O (R04441, EC 4.2.1.9). Catalysed by dihydroxy-acid dehydratase: ABD05_02360, ABD05_29845.
Pantetheine => Pantetheine 4'-phosphate. ATP + Pantetheine <=> ADP + Pantetheine 4'-phosphate (R02971, EC 2.7.1.33). Catalysed by type III pantothenate kinase: ABD05_04570.
N-((R)-Pantothenoyl)-L-cysteine => (R)-4'-Phosphopantothenoyl-L-cysteine. ATP + N-((R)-Pantothenoyl)-L-cysteine <=> ADP + (R)-4'-Phosphopantothenoyl-L-cysteine (R04391, EC 2.7.1.33). Catalysed by type III pantothenate kinase: ABD05_04570.

Modules complete in this genome
Valine/isoleucine biosynthesis, pyruvate => valine / 2-oxobutanoate => isoleucine (M00019)
Pyrimidine degradation, uracil => beta-alanine, thymine => 3-aminoisobutanoate (M00046)
Pantothenate biosynthesis, valine/L-aspartate => pantothenate (M00119)
Coenzyme A biosynthesis, pantothenate => CoA (M00120)
